Translation factors in Coriobacterium glomerans PW2

Genome GCF_000195315.1 (Actinomycetota); 10 of 21 orthologous groups present.

- TufA, Translation elongation factor EF-Tu, a GTPase (COG0050): CORGL_RS07035 (WP_013709218.1, 396 aa)
- Pth, Peptidyl-tRNA hydrolase (COG0193; EC 3.1.1.29): CORGL_RS08885 (WP_041739673.1, 202 aa)
- PrfA, Protein chain release factor RF1 (COG0216): CORGL_RS00655 (WP_013707997.1, 355 aa)
- Efp, Translation elongation factor P (EF-P)/translation initiation factor 5A (eIF-5A) (COG0231): CORGL_RS05085 (WP_013708846.1, 187 aa)
- Tsf, Translation elongation factor EF-Ts (COG0264): CORGL_RS04505 (WP_013708741.1, 292 aa)
- InfC, Translation initiation factor IF-3 (COG0290): CORGL_RS03125 (WP_041738558.1, 200 aa)
- InfA, Translation initiation factor IF-1 (COG0361): CORGL_RS06695 (WP_041738678.1, 72 aa)
- FusA, Translation elongation factor EF-G, a GTPase (COG0480): CORGL_RS00335 (WP_013707933.1, 692 aa), CORGL_RS06825 (WP_013709176.1, 702 aa)
- InfB, Translation initiation factor IF-2, a GTPase (COG0532): CORGL_RS05325 (WP_013708894.1, 886 aa)
- PrfB, Protein chain release factor PrfB (COG1186): CORGL_RS03275 (WP_013708496.1, 383 aa)
Not found in this genome: SUI1 (COG0023), SUI2 (COG1093), GCD2 (COG1184), eRF1 (COG1503), GCD7 (COG1601), TIF6 (COG1976), EFB1 (COG2092), SelB (COG3276), PrfC (COG4108), TEF1 (COG5256), GCD11 (COG5257)
